Pathway: Two-component system - Sutterella wadsworthensis
KEGG pathway sws02020
Organism: Sutterella wadsworthensis (Prokaryotes > Bacteria > Betaproteobacteria > Sutterella)
Derived from the reference map by orthology, which does not show that the pathway is active here.
Class: Environmental Information Processing > Signal transduction

Two-component signal transduction systems enable bacteria to sense, respond, and adapt to changes in their environment or in their intracellular state. Each two-component system consists of a sensor protein-histidine kinase (HK) and a response regulator (RR). In the prototypical two-component pathway, the sensor HK phosphorylates its own conserved His residue in response to a signal(s) in the environment. Subsequently, the phosphoryl group of HK is transferred onto a specific Asp residue on the RR. The activated RR can then effect changes in cellular physiology, often by regulating gene expression. Two-component pathways thus often enable cells to sense and respond to stimuli by inducing changes in transcription.

Interactions and regulation (reference wiring, genes placed by orthology):
Orthophosphate is linked to phoR (relation type not given).
phoR activates I6J16_00540 [phoB] by phosphorylation.
I6J16_00540 [phoB] induces expression of I6J16_09510 [ALP].
Nitrate/Nitrite is linked to I6J16_07075 [narX] and I6J16_10220 [narQ] (relation type not given).
I6J16_07075 [narX] activates narL/I6J16_11025 [narL]/I6J16_11785 [narL] by phosphorylation.
narL/I6J16_11025 [narL]/I6J16_11785 [narL] induces expression of I6J16_07240 [fdnG].
I6J16_10220 [narQ] activates narL/I6J16_11025 [narL]/I6J16_11785 [narL] by phosphorylation.
Potassium cation is linked to I6J16_07905 [envZ] (relation type not given).
I6J16_07905 [envZ] activates ompR by phosphorylation.
I6J16_02265 [glnD] activates I6J16_12270 [glnB].
I6J16_12270 [glnB] activates I6J16_08415 [glnL].
I6J16_08415 [glnL] activates ntrC by phosphorylation.
Nitrogen is linked to I6J16_08415 [glnL] and I6J16_10720 [ntrY] (relation type not given).
Hydrogen is linked to I6J16_03435 [hupV] (relation type not given).
I6J16_04155 [dctR] induces expression of I6J16_05985 [dctA].
Tetrathionate is linked to I6J16_03250 [ttrS] group (I6J16_03250 [ttrS], I6J16_03730 [ttrS], I6J16_04060 [ttrS], I6J16_04185 [ttrS], I6J16_04640 [ttrS], I6J16_05330 [ttrS], I6J16_06025 [ttrS], I6J16_06570 [ttrS], I6J16_06940 [ttrS], I6J16_07325 [ttrS], I6J16_07645 [ttrS], I6J16_07960 [ttrS], I6J16_08360 [ttrS], I6J16_00830 [ttrS], I6J16_01670 [ttrS], I6J16_02180 [ttrS], I6J16_02730 [ttrS]) (relation type not given).
I6J16_03250 [ttrS] group activates I6J16_03245 [ttrR] group (I6J16_03245 [ttrR], I6J16_05335 [ttrR], I6J16_06030 [ttrR], I6J16_06565 [ttrR], I6J16_07965 [ttrR], I6J16_11920 [ttrR], I6J16_02185 [ttrR]) by phosphorylation.
(S)-Malate is linked to I6J16_04160 [yufL] (relation type not given).

Genes:
phoR (I6J16_00545): phosphate regulon sensor histidine kinase PhoR [K07636; EC 2.7.13.3]
I6J16_00540: winged helix-turn-helix domain-containing protein [K07657]
I6J16_09510: alkaline phosphatase [K01077; EC 3.1.3.1]
I6J16_00515: phosphate ABC transporter substrate-binding protein [K02040]
I6J16_07905: HAMP domain-containing protein [K07638; EC 2.7.13.3]
ompR (I6J16_07900): two-component system response regulator OmpR [K07659]
I6J16_10320: DegQ family serine endoprotease [K04771; EC 3.4.21.107]
I6J16_03635: copper-binding protein [K07810]
I6J16_03640: efflux RND transporter periplasmic adaptor subunit [K07798]
I6J16_03645: efflux RND transporter permease subunit [K07787]
I6J16_08390: tripartite tricarboxylate transporter permease [K07793]
I6J16_08385: tripartite tricarboxylate transporter TctB family protein [K07794]
dnaA (I6J16_10545): chromosomal replication initiator protein DnaA [K02313]
I6J16_04165: GNAT family N-acetyltransferase [K01910; EC 6.2.1.22]
citD (I6J16_04145): citrate lyase acyl carrier protein [K01646]
I6J16_04140: CoA ester lyase [K01644; EC 4.1.3.34]
citF (I6J16_04135): citrate lyase subunit alpha [K01643; EC 2.8.3.10]
citX (I6J16_04170): citrate lyase holo-[acyl-carrier protein] synthase [K13927; EC 2.7.7.61, 2.4.2.52]
I6J16_11780: anaerobic C4-dicarboxylate transporter [K07792]
I6J16_02260: anaerobic C4-dicarboxylate transporter family protein [K07792]
I6J16_04155: response regulator [K11692]
I6J16_04160: GHKL domain-containing protein [K11614; EC 2.7.13.3]
I6J16_04150: 2-hydroxycarboxylate transporter family protein [K11616]
I6J16_07075: HAMP domain-containing protein [K07673; EC 2.7.13.3]
narL (I6J16_10215): two-component system response regulator NarL [K07684]
I6J16_11025: response regulator transcription factor [K07684]
I6J16_11785: response regulator transcription factor [K07684]
I6J16_10220: type IV pili methyl-accepting chemotaxis transducer N-terminal domain-containing protein [K07674; EC 2.7.13.3]
I6J16_07240: molybdopterin-dependent oxidoreductase [K08348; EC 1.17.5.3]
I6J16_03275: Flp family type IVb pilin [K02651]
I6J16_07820: Flp family type IVb pilin [K02651]
cpaB (I6J16_03295): Flp pilus assembly protein CpaB [K02279]
cpaB (I6J16_07810): Flp pilus assembly protein CpaB [K02279]
I6J16_03300: pilus assembly protein N-terminal domain-containing protein [K02280]
I6J16_07805: pilus assembly protein N-terminal domain-containing protein [K02280]
I6J16_03310: hypothetical protein [K02282]
I6J16_07795: hypothetical protein [K02282]
I6J16_03315: CpaF family protein [K02283; EC 7.4.2.8]
I6J16_07790: CpaF family protein [K02283; EC 7.4.2.8]
I6J16_03320: type II secretion system F family protein [K12510]
I6J16_07785: type II secretion system F family protein [K12510]
I6J16_03325: type II secretion system F family protein [K12511]
I6J16_07780: type II secretion system F family protein [K12511]
I6J16_02265: [protein-PII] uridylyltransferase [K00990; EC 2.7.7.59]
I6J16_12270: P-II family nitrogen regulator [K04751]
I6J16_08415: PAS domain-containing protein [K07708; EC 2.7.13.3]
ntrC (I6J16_08410): nitrogen regulation protein NR(I) [K07712]
I6J16_10720: HAMP domain-containing protein [K13598; EC 2.7.13.3]
I6J16_05985: dicarboxylate/amino acid:cation symporter [K11103]
rpoN (I6J16_11165): RNA polymerase factor sigma-54 [K03092]
I6J16_03435: hypothetical protein [K23549; EC 1.12.99.6]
I6J16_03450: hydrogenase small subunit [K06282; EC 1.12.99.6]
I6J16_03455: nickel-dependent hydrogenase large subunit [K06281; EC 1.12.99.6]
cybH (I6J16_03460): Ni/Fe-hydrogenase, b-type cytochrome subunit [K03620]
I6J16_03250: PhnD/SsuA/transferrin family substrate-binding protein [K13040; EC 2.7.13.3]
I6J16_03730: PhnD/SsuA/transferrin family substrate-binding protein [K13040; EC 2.7.13.3]
I6J16_04060: PhnD/SsuA/transferrin family substrate-binding protein [K13040; EC 2.7.13.3]
I6J16_04185: PhnD/SsuA/transferrin family substrate-binding protein [K13040; EC 2.7.13.3]
I6J16_04640: PhnD/SsuA/transferrin family substrate-binding protein [K13040; EC 2.7.13.3]
I6J16_05330: PhnD/SsuA/transferrin family substrate-binding protein [K13040; EC 2.7.13.3]
I6J16_06025: PhnD/SsuA/transferrin family substrate-binding protein [K13040; EC 2.7.13.3]
I6J16_06570: PhnD/SsuA/transferrin family substrate-binding protein [K13040; EC 2.7.13.3]
I6J16_06940: PhnD/SsuA/transferrin family substrate-binding protein [K13040; EC 2.7.13.3]
I6J16_07325: PhnD/SsuA/transferrin family substrate-binding protein [K13040; EC 2.7.13.3]
I6J16_07645: PhnD/SsuA/transferrin family substrate-binding protein [K13040; EC 2.7.13.3]
I6J16_07960: PhnD/SsuA/transferrin family substrate-binding protein [K13040; EC 2.7.13.3]
I6J16_08360: PhnD/SsuA/transferrin family substrate-binding protein [K13040; EC 2.7.13.3]
I6J16_00830: PhnD/SsuA/transferrin family substrate-binding protein [K13040; EC 2.7.13.3]
I6J16_01670: PhnD/SsuA/transferrin family substrate-binding protein [K13040; EC 2.7.13.3]
I6J16_02180: PhnD/SsuA/transferrin family substrate-binding protein [K13040; EC 2.7.13.3]
I6J16_02730: PhnD/SsuA/transferrin family substrate-binding protein [K13040; EC 2.7.13.3]
I6J16_03245: response regulator transcription factor [K13041]
I6J16_05335: response regulator transcription factor [K13041]
I6J16_06030: response regulator transcription factor [K13041]
I6J16_06565: response regulator transcription factor [K13041]
I6J16_07965: response regulator transcription factor [K13041]
I6J16_11920: response regulator [K13041]
I6J16_02185: response regulator transcription factor [K13041]
I6J16_04645: response regulator transcription factor [K14987]
I6J16_11195: amino acid ABC transporter ATP-binding protein [K10004; EC 7.4.2.1]
I6J16_11200: ABC transporter permease subunit [K10002]
I6J16_11205: amino acid ABC transporter permease [K10003]
I6J16_11210: amino acid ABC transporter substrate-binding protein [K10001]
I6J16_05790: Crp/Fnr family transcriptional regulator [K10914]
I6J16_10270: cytochrome ubiquinol oxidase subunit I [K00425; EC 7.1.1.7]
cydB (I6J16_10275): cytochrome d ubiquinol oxidase subunit II [K00426; EC 7.1.1.7]
I6J16_00050: low molecular weight phosphotyrosine protein phosphatase [K25307; EC 3.1.3.48]
